Regulon: Bostr.14419s0017 targets
Species: Boechera stricta
Database: PlantRegMap
Method: promoter motif matches that lie in conserved elements or pass the FunTFBS conservation filter

Targets with a functional binding site (FunTFBS) (588):
Bostr.13129s0250, Bostr.26833s0498, Bostr.0556s0585, Bostr.7867s1597, Bostr.0597s0111, Bostr.19424s0255, Bostr.2570s0095, Bostr.6864s0006, Bostr.17016s0013, Bostr.7128s0231, Bostr.2392s0060, Bostr.29246s0010, Bostr.13671s0043, Bostr.3751s0020, Bostr.0697s0069, Bostr.23794s0319, Bostr.19424s0789, Bostr.2618s0041, Bostr.13129s0403, Bostr.15697s0398, Bostr.20055s0038, Bostr.18473s0007, Bostr.15774s0051, Bostr.20903s0063, Bostr.20129s0458,
Bostr.3359s0180, Bostr.18473s0104, Bostr.7200s0043, Bostr.0597s0049, Bostr.10273s0459, Bostr.7128s0015, Bostr.25219s0303, Bostr.18351s0386, Bostr.0568s0270, Bostr.21942s0016, Bostr.6864s0031, Bostr.29514s0002, Bostr.15774s0083, Bostr.13129s0400, Bostr.0568s0467, Bostr.23794s0487, Bostr.30275s0337, Bostr.27991s0219, Bostr.7200s0045, Bostr.20129s0191, Bostr.0556s0327, Bostr.7128s0499, Bostr.2128s0169, Bostr.26527s0359, Bostr.0697s0054,
Bostr.0556s0101, Bostr.1460s0029, Bostr.7867s0029, Bostr.19424s1076, Bostr.3640s0015, Bostr.0556s0119, Bostr.5325s0095, Bostr.26833s0153, Bostr.0568s0239, Bostr.30275s0346, Bostr.12659s0373, Bostr.2902s0352, Bostr.0568s0094, Bostr.25219s0256, Bostr.10040s0213, Bostr.23794s0360, Bostr.15774s0167, Bostr.2128s0123, Bostr.20505s0099, Bostr.13553s0003, Bostr.1460s0021, Bostr.26833s0427, Bostr.29827s0051, Bostr.26833s0974, Bostr.22252s0329,
Bostr.28625s0075, Bostr.2128s0008, Bostr.13129s0148, Bostr.26527s0471, Bostr.18351s0255, Bostr.25219s0001, Bostr.0597s0176, Bostr.8819s0001, Bostr.6758s0024, Bostr.19424s0179, Bostr.20129s0541, Bostr.3359s0106, Bostr.0697s0120, Bostr.19424s1116, Bostr.6251s0045, Bostr.0597s0114, Bostr.26527s0060, Bostr.1460s0056, Bostr.18351s0331, Bostr.3148s0124, Bostr.24513s0004, Bostr.30275s0262, Bostr.26675s0315, Bostr.13671s0071, Bostr.7128s0607,
Bostr.13129s0410, Bostr.7867s0866, Bostr.7867s0800, Bostr.12659s0284, Bostr.20332s0005, Bostr.22252s0198, Bostr.3148s0139, Bostr.0568s0139, Bostr.19424s0990, Bostr.0568s0274, Bostr.25219s0125, Bostr.13083s0066, Bostr.8705s0015, Bostr.3148s0011, Bostr.7867s1527, Bostr.7867s0516, Bostr.2983s0077, Bostr.20903s0062, Bostr.2570s0231, Bostr.15697s0306, Bostr.2983s0048, Bostr.7128s0406, Bostr.1460s0192, Bostr.15774s0308, Bostr.20129s0495,
Bostr.14419s0062, Bostr.26675s0338, Bostr.12659s0385, Bostr.0568s0154, Bostr.6864s0229, Bostr.15697s0345, Bostr.30275s0162, Bostr.6864s0128, Bostr.26833s0446, Bostr.15697s0218, Bostr.12645s0039, Bostr.7128s0218, Bostr.0597s0015, Bostr.7128s0278, Bostr.10273s0109, Bostr.0597s0009, Bostr.26833s0891, Bostr.10273s0216, Bostr.26527s0345, Bostr.22252s0321, Bostr.18351s0034, Bostr.25993s0565, Bostr.26833s0509, Bostr.3288s0073, Bostr.7128s0451,
Bostr.29827s0264, Bostr.7128s0219, Bostr.25993s0366, Bostr.25219s0310, Bostr.2647s0002, Bostr.2570s0028, Bostr.10273s0093, Bostr.26326s0175, Bostr.19427s0008, Bostr.25219s0413, Bostr.22252s0096, Bostr.25993s0223, Bostr.13671s0370, Bostr.26833s0353, Bostr.10273s0424, Bostr.26675s0217, Bostr.7305s0022, Bostr.25993s0233, Bostr.29223s0175, Bostr.25542s0205, Bostr.13129s0374, Bostr.1774s0016, Bostr.0597s0041, Bostr.26959s0232, Bostr.7867s1259,
Bostr.15774s0069, Bostr.13129s0353, Bostr.25993s0077, Bostr.9345s0057, Bostr.23794s0422, Bostr.29827s0075, Bostr.19424s0954, Bostr.1040s0058, Bostr.21554s0014, Bostr.20903s0129, Bostr.25993s0367, Bostr.13129s0021, Bostr.2902s0118, Bostr.15774s0157, Bostr.24399s0014, Bostr.23794s0838, Bostr.6864s0008, Bostr.7867s0715, Bostr.26833s0428, Bostr.0124s0067, Bostr.0568s0338, Bostr.30275s0475, Bostr.25463s0156, Bostr.25993s0154, Bostr.5022s0057,
Bostr.26833s0553, Bostr.25219s0071, Bostr.25993s0030, Bostr.26527s0319, Bostr.0697s0010, Bostr.25219s0336, Bostr.3640s0016, Bostr.0556s0422, Bostr.18351s0276, Bostr.2128s0166, Bostr.2570s0206, Bostr.2570s0201, Bostr.0556s0313, Bostr.0124s0048, Bostr.13129s0404, Bostr.19424s0991, Bostr.10689s0027, Bostr.26959s0192, Bostr.24561s0001, Bostr.13671s0052, Bostr.25463s0062, Bostr.22252s0131, Bostr.25993s0224, Bostr.22252s0081, Bostr.0568s0265,
Bostr.18473s0094, Bostr.27991s0076, Bostr.6251s0161, Bostr.7128s0024, Bostr.0556s0314, Bostr.25219s0311, Bostr.7128s0130, Bostr.12659s0028, Bostr.7903s0044, Bostr.19424s0537, Bostr.2983s0184, Bostr.29827s0058, Bostr.13129s0419, Bostr.2902s0345, Bostr.0556s0118, Bostr.7305s0023, Bostr.22157s0009, Bostr.0568s0141, Bostr.13404s0004, Bostr.26833s0005, Bostr.18473s0195, Bostr.10040s0212, Bostr.15654s0012, Bostr.19424s0788, Bostr.20903s0010,
Bostr.11793s0103, Bostr.7867s1464, Bostr.2199s0015, Bostr.25542s0084, Bostr.7128s0450, Bostr.25993s0506, Bostr.7128s0277, Bostr.9345s0008, Bostr.7128s0477, Bostr.6758s0047, Bostr.2983s0185, Bostr.0556s0331, Bostr.7867s0232, Bostr.25219s0245, Bostr.7128s0264, Bostr.2128s0084, Bostr.20129s0043, Bostr.0697s0059, Bostr.25219s0069, Bostr.6251s0059, Bostr.3751s0011, Bostr.30275s0155, Bostr.3640s0166, Bostr.20129s0538, Bostr.2570s0123,
Bostr.26833s0720, Bostr.3359s0164, Bostr.3751s0006, Bostr.3359s0095, Bostr.12659s0010, Bostr.26675s0233, Bostr.26675s0124, Bostr.17775s0029, Bostr.13158s0217, Bostr.25993s0444, Bostr.13175s0031, Bostr.3148s0084, Bostr.26833s0697, Bostr.26833s0383, Bostr.22252s0189, Bostr.7867s0653, Bostr.7867s1202, Bostr.18351s0333, Bostr.20903s0166, Bostr.26833s0903, Bostr.2021s0020, Bostr.9081s0005, Bostr.26959s0153, Bostr.13129s0363, Bostr.18351s0179,
Bostr.12302s0164, Bostr.13158s0224, Bostr.25219s0344, Bostr.29223s0110, Bostr.24513s0112, Bostr.7867s0631, Bostr.7128s0552, Bostr.26833s0260, Bostr.13158s0018, Bostr.29505s0024, Bostr.26833s0649, Bostr.26833s0833, Bostr.25219s0380, Bostr.25993s0443, Bostr.26675s0276, Bostr.7867s0517, Bostr.20129s0446, Bostr.0556s0008, Bostr.0568s0035, Bostr.23794s0557, Bostr.3640s0167, Bostr.7200s0143, Bostr.22252s0328, Bostr.0556s0726, Bostr.7128s0025,
Bostr.26833s0690, Bostr.14419s0061, Bostr.2570s0207, Bostr.2902s0336, Bostr.25219s0479, Bostr.3288s0138, Bostr.25542s0210, Bostr.26833s0650, Bostr.0568s0024, Bostr.26675s0042, Bostr.22157s0106, Bostr.0568s0320, Bostr.26833s0284, Bostr.18473s0060, Bostr.18351s0162, Bostr.20903s0101, Bostr.0124s0172, Bostr.3359s0184, Bostr.12659s0159, Bostr.18351s0387, Bostr.2570s0147, Bostr.22252s0095, Bostr.2902s0007, Bostr.19424s0973, Bostr.28625s0320,
Bostr.29827s0274, Bostr.13129s0425, Bostr.1460s0031, Bostr.7867s0973, Bostr.26833s0399, Bostr.12659s0020, Bostr.26527s0391, Bostr.12302s0007, Bostr.7867s1260, Bostr.14547s0016, Bostr.19424s1077, Bostr.0568s0144, Bostr.26675s0122, Bostr.24513s0224, Bostr.23794s0266, Bostr.6864s0249, Bostr.25219s0269, Bostr.27991s0196, Bostr.19424s0957, Bostr.26527s0302, Bostr.15774s0223, Bostr.5763s0019, Bostr.0568s0297, Bostr.7867s0571, Bostr.11568s0048,
Bostr.2983s0150, Bostr.20903s0041, Bostr.13129s0343, Bostr.3359s0135, Bostr.0124s0177, Bostr.2570s0044, Bostr.23997s0022, Bostr.2392s0058, Bostr.15654s0011, Bostr.2570s0184, Bostr.0568s0045, Bostr.7867s0449, Bostr.11793s0004, Bostr.19424s0660, Bostr.7200s0046, Bostr.30275s0127, Bostr.24513s0132, Bostr.29223s0041, Bostr.22157s0177, Bostr.2983s0034, Bostr.26833s0330, Bostr.11568s0020, Bostr.26527s0045, Bostr.23997s0023, Bostr.3359s0096,
Bostr.26833s0902, Bostr.23794s0531, Bostr.5022s0036, Bostr.25219s0337, Bostr.19424s0725, Bostr.13129s0396, Bostr.19424s1088, Bostr.26675s0191, Bostr.15697s0229, Bostr.7867s0470, Bostr.26527s0363, Bostr.23794s0528, Bostr.22157s0027, Bostr.26833s0285, Bostr.25993s0174, Bostr.7867s0053, Bostr.30275s0406, Bostr.3148s0225, Bostr.7867s0366, Bostr.0568s0238, Bostr.25463s0149, Bostr.7867s1445, Bostr.6864s0122, Bostr.3288s0043, Bostr.7128s0270,
Bostr.3359s0163, Bostr.19424s1011, Bostr.23794s0218, Bostr.18351s0074, Bostr.0568s0464, Bostr.6251s0103, Bostr.0597s0010, Bostr.19046s0035, Bostr.10040s0029, Bostr.7867s0956, Bostr.30275s0023, Bostr.29827s0268, Bostr.2570s0188, Bostr.23794s0313, Bostr.13158s0282, Bostr.15774s0166, Bostr.18351s0253, Bostr.24513s0031, Bostr.4824s0058, Bostr.10040s0299, Bostr.19424s1010, Bostr.24513s0213, Bostr.23794s0476, Bostr.22252s0302, Bostr.3640s0040,
Bostr.19424s0688, Bostr.26833s0015, Bostr.30275s0104, Bostr.0568s0576, Bostr.7128s0160, Bostr.10199s0128, Bostr.20903s0009, Bostr.27895s0151, Bostr.13208s0060, Bostr.0556s0328, Bostr.2570s0210, Bostr.26833s0736, Bostr.6864s0169, Bostr.7128s0398, Bostr.5325s0043, Bostr.20505s0080, Bostr.30275s0291, Bostr.7867s0799, Bostr.30275s0215, Bostr.7365s0062, Bostr.6251s0174, Bostr.20055s0096, Bostr.15697s0179, Bostr.0597s0103, Bostr.13158s0023,
Bostr.7867s1330, Bostr.13129s0215, Bostr.0568s0142, Bostr.13671s0387, Bostr.25993s0006, Bostr.10040s0205, Bostr.20505s0016, Bostr.20505s0015, Bostr.7867s0941, Bostr.18351s0437, Bostr.13208s0047, Bostr.5022s0058, Bostr.23794s0206, Bostr.22252s0080, Bostr.2570s0258, Bostr.3359s0030, Bostr.19046s0013, Bostr.20129s0152, Bostr.0697s0139, Bostr.19424s0122, Bostr.15697s0028, Bostr.10273s0248, Bostr.23794s0239, Bostr.3359s0165, Bostr.13129s0362,
Bostr.10273s0462, Bostr.9638s0033, Bostr.25993s0566, Bostr.7128s0606, Bostr.2902s0043, Bostr.25219s0487, Bostr.27991s0183, Bostr.13175s0035, Bostr.18473s0075, Bostr.23794s0734, Bostr.13129s0472, Bostr.0568s0254, Bostr.18351s0269, Bostr.26675s0004, Bostr.0697s0071, Bostr.12659s0374, Bostr.10064s0013, Bostr.25219s0226, Bostr.18473s0237, Bostr.24513s0180, Bostr.18473s0008, Bostr.0597s0043, Bostr.20129s0266, Bostr.20041s0002, Bostr.0568s0021,
Bostr.20055s0103, Bostr.15697s0254, Bostr.7867s0418, Bostr.10273s0293, Bostr.25219s0276, Bostr.10273s0031, Bostr.20129s0296, Bostr.22252s0184, Bostr.23794s0733, Bostr.20129s0015, Bostr.30057s0045, Bostr.3640s0056, Bostr.13671s0368, Bostr.12659s0219, Bostr.18351s0073, Bostr.7867s0927, Bostr.2983s0170, Bostr.17584s0010, Bostr.24513s0056, Bostr.29344s0017, Bostr.29827s0295, Bostr.0556s0091, Bostr.13129s0115, Bostr.15697s0175, Bostr.2902s0290,
Bostr.17584s0008, Bostr.2570s0268, Bostr.19424s0629, Bostr.25993s0234, Bostr.25993s0461, Bostr.7128s0265, Bostr.4824s0045, Bostr.0568s0179, Bostr.0899s0003, Bostr.22157s0117, Bostr.26527s0097, Bostr.29827s0198, Bostr.3640s0055, Bostr.23794s0500, Bostr.10689s0064, Bostr.30275s0290, Bostr.28794s0002, Bostr.29344s0006, Bostr.19424s0186, Bostr.25542s0160, Bostr.26833s0406, Bostr.7867s1261, Bostr.7903s0063, Bostr.7128s0440, Bostr.26675s0277,
Bostr.20129s0390, Bostr.24513s0083, Bostr.2128s0132, Bostr.7867s1251, Bostr.14547s0001, Bostr.2902s0257, Bostr.0568s0333, Bostr.7867s0251, Bostr.25993s0107, Bostr.3288s0053, Bostr.30275s0214, Bostr.7867s0787, Bostr.7200s0012

Targets with a motif in a conserved element (1093):
Bostr.0124s0013, Bostr.0124s0014, Bostr.0124s0038, Bostr.0124s0085, Bostr.0124s0086, Bostr.0124s0138, Bostr.0124s0173, Bostr.0124s0174, Bostr.0124s0179, Bostr.0124s0181, Bostr.0124s0185, Bostr.0556s0066, Bostr.0556s0067, Bostr.0556s0094, Bostr.0556s0114, Bostr.0556s0115, Bostr.0556s0138, Bostr.0556s0139, Bostr.0556s0182, Bostr.0556s0185, Bostr.0556s0258, Bostr.0556s0320, Bostr.0556s0451, Bostr.0556s0468, Bostr.0556s0478,
Bostr.0556s0523, Bostr.0556s0705, Bostr.0556s0712, Bostr.0556s0718, Bostr.0556s0729, Bostr.0556s0764, Bostr.0568s0003, Bostr.0568s0015, Bostr.0568s0068, Bostr.0568s0116, Bostr.0568s0149, Bostr.0568s0171, Bostr.0568s0210, Bostr.0568s0211, Bostr.0568s0222, Bostr.0568s0260, Bostr.0568s0280, Bostr.0568s0322, Bostr.0568s0334, Bostr.0568s0373, Bostr.0568s0454, Bostr.0568s0463, Bostr.0568s0470, Bostr.0568s0471, Bostr.0568s0473,
Bostr.0568s0477, Bostr.0568s0478, Bostr.0568s0501, Bostr.0568s0509, Bostr.0568s0510, Bostr.0568s0513, Bostr.0568s0521, Bostr.0568s0526, Bostr.0568s0531, Bostr.0568s0541, Bostr.0568s0559, Bostr.0597s0014, Bostr.0597s0077, Bostr.0597s0098, Bostr.0597s0100, Bostr.0597s0122, Bostr.0597s0125, Bostr.0597s0164, Bostr.0597s0171, Bostr.0597s0175, Bostr.0697s0021, Bostr.0697s0049, Bostr.0697s0082, Bostr.0697s0105, Bostr.0697s0118,
Bostr.0697s0133, Bostr.0697s0152, Bostr.0697s0153, Bostr.0697s0154, Bostr.0899s0002, Bostr.10040s0012, Bostr.10040s0013, Bostr.10040s0035, Bostr.10040s0100, Bostr.10040s0101, Bostr.10040s0104, Bostr.10040s0110, Bostr.10040s0196, Bostr.10040s0241, Bostr.10058s0037, Bostr.10064s0004, Bostr.10064s0006, Bostr.10064s0046, Bostr.10064s0047, Bostr.10064s0075, Bostr.10199s0059, Bostr.10199s0077, Bostr.10199s0118, Bostr.10199s0140, Bostr.10199s0163,
Bostr.10273s0046, Bostr.10273s0050, Bostr.10273s0097, Bostr.10273s0154, Bostr.10273s0163, Bostr.10273s0168, Bostr.10273s0184, Bostr.10273s0185, Bostr.10273s0186, Bostr.10273s0215, Bostr.10273s0252, Bostr.10273s0434, Bostr.10273s0443, Bostr.10689s0008, Bostr.10689s0042, Bostr.10689s0056, Bostr.10689s0061, Bostr.10689s0078, Bostr.10689s0119, Bostr.11568s0012, Bostr.11793s0030, Bostr.11793s0032, Bostr.11793s0043, Bostr.11793s0061, Bostr.11793s0118,
Bostr.11793s0127, Bostr.12302s0004, Bostr.12302s0102, Bostr.12302s0141, Bostr.12302s0159, Bostr.12645s0001, Bostr.12645s0002, Bostr.12645s0004, Bostr.12659s0002, Bostr.12659s0006, Bostr.12659s0009, Bostr.12659s0014, Bostr.12659s0021, Bostr.12659s0029, Bostr.12659s0083, Bostr.12659s0094, Bostr.12659s0100, Bostr.12659s0114, Bostr.12659s0115, Bostr.12659s0120, Bostr.12659s0127, Bostr.12659s0133, Bostr.12659s0190, Bostr.12659s0202, Bostr.12659s0212,
Bostr.12659s0295, Bostr.12659s0348, Bostr.12659s0413, Bostr.12722s0030, Bostr.12722s0036, Bostr.12863s0004, Bostr.13083s0023, Bostr.13083s0047, Bostr.13129s0050, Bostr.13129s0055, Bostr.13129s0062, Bostr.13129s0106, Bostr.13129s0107, Bostr.13129s0110, Bostr.13129s0117, Bostr.13129s0128, Bostr.13129s0154, Bostr.13129s0155, Bostr.13129s0172, Bostr.13129s0173, Bostr.13129s0255, Bostr.13129s0369, Bostr.13129s0373, Bostr.13129s0405, Bostr.13129s0414,
Bostr.13129s0426, Bostr.13129s0432, Bostr.13129s0448, Bostr.13129s0483, Bostr.13129s0490, Bostr.13129s0494, Bostr.13158s0095, Bostr.13158s0096, Bostr.13158s0106, Bostr.13158s0116, Bostr.13158s0140, Bostr.13158s0182, Bostr.13158s0240, Bostr.13158s0289, Bostr.13158s0297, Bostr.13158s0313, Bostr.13158s0319, Bostr.13158s0333, Bostr.13158s0353, Bostr.13158s0354, Bostr.13158s0359, Bostr.13158s0361, Bostr.13175s0002, Bostr.13175s0015, Bostr.13175s0016,
Bostr.13175s0029, Bostr.13175s0089, Bostr.13175s0100, Bostr.13175s0101, Bostr.13208s0005, Bostr.13208s0030, Bostr.13208s0046, Bostr.13218s0001, Bostr.13404s0056, Bostr.13671s0001, Bostr.13671s0048, Bostr.13671s0050, Bostr.13671s0075, Bostr.13671s0104, Bostr.13671s0132, Bostr.13671s0148, Bostr.13671s0149, Bostr.13671s0174, Bostr.13671s0177, Bostr.13671s0203, Bostr.13671s0208, Bostr.13671s0244, Bostr.13671s0257, Bostr.13671s0258, Bostr.13671s0278,
Bostr.13671s0291, Bostr.13671s0306, Bostr.13671s0446, Bostr.13671s0458, Bostr.13671s0465, Bostr.14419s0012, Bostr.14419s0068, Bostr.14419s0069, Bostr.14419s0070, Bostr.1460s0072, Bostr.1460s0094, Bostr.1460s0134, Bostr.1460s0135, Bostr.1460s0142, Bostr.1460s0156, Bostr.1460s0172, Bostr.1460s0188, Bostr.1460s0189, Bostr.1460s0194, Bostr.14881s0001, Bostr.14881s0003, Bostr.14881s0010, Bostr.15654s0041, Bostr.15654s0044, Bostr.15654s0046,
Bostr.15697s0011, Bostr.15697s0057, Bostr.15697s0065, Bostr.15697s0068, Bostr.15697s0072, Bostr.15697s0085, Bostr.15697s0115, Bostr.15697s0162, Bostr.15697s0174, Bostr.15697s0189, Bostr.15697s0196, Bostr.15697s0199, Bostr.15697s0200, Bostr.15697s0216, Bostr.15697s0227, Bostr.15697s0236, Bostr.15697s0375, Bostr.15697s0382, Bostr.15697s0410, Bostr.15697s0423, Bostr.15697s0424, Bostr.15697s0450, Bostr.15697s0455, Bostr.15774s0039, Bostr.15774s0059,
Bostr.15774s0102, Bostr.15774s0140, Bostr.15774s0203, Bostr.15774s0229, Bostr.15774s0233, Bostr.15774s0245, Bostr.15774s0254, Bostr.15774s0256, Bostr.15774s0347, Bostr.1601s0004, Bostr.16335s0016, Bostr.16335s0050, Bostr.16335s0073, Bostr.16335s0074, Bostr.16335s0080, Bostr.18351s0005, Bostr.18351s0012, Bostr.18351s0027, Bostr.18351s0174, Bostr.18351s0223, Bostr.18351s0282, Bostr.18351s0312, Bostr.18351s0401, Bostr.18351s0421, Bostr.18351s0422,
Bostr.18351s0423, Bostr.18351s0429, Bostr.18351s0430, Bostr.18351s0439, Bostr.18473s0012, Bostr.18473s0032, Bostr.18473s0046, Bostr.18473s0051, Bostr.18473s0090, Bostr.18473s0101, Bostr.18473s0109, Bostr.18473s0114, Bostr.18473s0151, Bostr.18473s0166, Bostr.18473s0194, Bostr.18473s0238, Bostr.18473s0254, Bostr.18473s0270, Bostr.18473s0284, Bostr.18473s0305, Bostr.18473s0319, Bostr.18473s0347, Bostr.18473s0348, Bostr.18473s0362, Bostr.19046s0026,
Bostr.19046s0043, Bostr.19046s0044, Bostr.19046s0068, Bostr.19424s0065, Bostr.19424s0081, Bostr.19424s0111, Bostr.19424s0120, Bostr.19424s0200, Bostr.19424s0210, Bostr.19424s0223, Bostr.19424s0224, Bostr.19424s0228, Bostr.19424s0280, Bostr.19424s0301, Bostr.19424s0360, Bostr.19424s0361, Bostr.19424s0399, Bostr.19424s0427, Bostr.19424s0450, Bostr.19424s0454, Bostr.19424s0472, Bostr.19424s0526, Bostr.19424s0534, Bostr.19424s0551, Bostr.19424s0567,
Bostr.19424s0582, Bostr.19424s0659, Bostr.19424s0670, Bostr.19424s0677, Bostr.19424s0705, Bostr.19424s0739, Bostr.19424s0740, Bostr.19424s0770, Bostr.19424s0778, Bostr.19424s0796, Bostr.19424s0820, Bostr.19424s0821, Bostr.19424s0842, Bostr.19424s0848, Bostr.19424s0851, Bostr.19424s0879, Bostr.19424s0903, Bostr.19424s0906, Bostr.19424s0907, Bostr.19424s0908, Bostr.19424s0917, Bostr.19424s0939, Bostr.19424s0969, Bostr.19424s0982, Bostr.19424s1002,
Bostr.19424s1013, Bostr.19424s1046, Bostr.19424s1058, Bostr.19424s1131, Bostr.19424s1132, Bostr.19424s1133, Bostr.19427s0023, Bostr.19427s0040, Bostr.20055s0019, Bostr.20055s0049, Bostr.20055s0075, Bostr.20055s0101, Bostr.20129s0044, Bostr.20129s0090, Bostr.20129s0160, Bostr.20129s0177, Bostr.20129s0182, Bostr.20129s0184, Bostr.20129s0209, Bostr.20129s0230, Bostr.20129s0233, Bostr.20129s0292, Bostr.20129s0304, Bostr.20129s0345, Bostr.20129s0355,
Bostr.20129s0488, Bostr.20129s0528, Bostr.20129s0533, Bostr.20129s0536, Bostr.2021s0102, Bostr.2021s0109, Bostr.2021s0132, Bostr.20505s0029, Bostr.20505s0030, Bostr.20505s0040, Bostr.20505s0041, Bostr.20505s0042, Bostr.20505s0065, Bostr.20505s0070, Bostr.20505s0075, Bostr.20505s0087, Bostr.20505s0088, Bostr.20505s0105, Bostr.20505s0107, Bostr.20505s0140, Bostr.20505s0141, Bostr.20903s0005, Bostr.20903s0053, Bostr.20903s0065, Bostr.20903s0103,
Bostr.20903s0106, Bostr.20903s0174, Bostr.20903s0183, Bostr.20910s0004, Bostr.20910s0009, Bostr.20910s0015, Bostr.2128s0005, Bostr.2128s0040, Bostr.2128s0062, Bostr.2128s0101, Bostr.2128s0127, Bostr.2128s0154, Bostr.2128s0171, Bostr.21942s0014, Bostr.2199s0002, Bostr.2199s0027, Bostr.22157s0008, Bostr.22157s0050, Bostr.22157s0057, Bostr.22157s0068, Bostr.22157s0083, Bostr.22157s0130, Bostr.22252s0021, Bostr.22252s0040, Bostr.22252s0041,
Bostr.22252s0058, Bostr.22252s0060, Bostr.22252s0103, Bostr.22252s0107, Bostr.22252s0108, Bostr.22252s0112, Bostr.22252s0119, Bostr.22252s0127, Bostr.22252s0134, Bostr.22252s0164, Bostr.22252s0173, Bostr.22252s0206, Bostr.22252s0248, Bostr.22252s0251, Bostr.22252s0264, Bostr.22252s0265, Bostr.22252s0273, Bostr.22252s0274, Bostr.22252s0278, Bostr.22252s0279, Bostr.22252s0284, Bostr.22252s0310, Bostr.22252s0342, Bostr.22252s0348, Bostr.22495s0006,
Bostr.23794s0024, Bostr.23794s0058, Bostr.23794s0072, Bostr.23794s0085, Bostr.23794s0086, Bostr.23794s0087, Bostr.23794s0097, Bostr.23794s0115, Bostr.23794s0121, Bostr.23794s0154, Bostr.23794s0157, Bostr.23794s0162, Bostr.23794s0202, Bostr.23794s0203, Bostr.23794s0225, Bostr.23794s0226, Bostr.23794s0241, Bostr.23794s0259, Bostr.23794s0260, Bostr.23794s0262, Bostr.23794s0351, Bostr.23794s0352, Bostr.23794s0353, Bostr.23794s0357, Bostr.23794s0367,
Bostr.23794s0372, Bostr.23794s0387, Bostr.23794s0430, Bostr.23794s0474, Bostr.23794s0501, Bostr.23794s0502, Bostr.23794s0526, Bostr.23794s0568, Bostr.23794s0577, Bostr.23794s0597, Bostr.23794s0598, Bostr.23794s0599, Bostr.23794s0607, Bostr.23794s0608, Bostr.23794s0623, Bostr.23794s0649, Bostr.23794s0687, Bostr.23794s0708, Bostr.23794s0713, Bostr.23794s0739, Bostr.23794s0746, Bostr.23794s0784, Bostr.23794s0809, Bostr.23794s0831, Bostr.23794s0856,
Bostr.23794s0857, Bostr.23794s0871, Bostr.23997s0007, Bostr.24399s0001, Bostr.24399s0034, Bostr.24399s0036, Bostr.24513s0022, Bostr.24513s0054, Bostr.24513s0063, Bostr.24513s0105, Bostr.24513s0106, Bostr.24513s0128, Bostr.24513s0138, Bostr.24513s0150, Bostr.24513s0156, Bostr.24513s0179, Bostr.24513s0190, Bostr.24513s0217, Bostr.24898s0001, Bostr.25219s0003, Bostr.25219s0006, Bostr.25219s0040, Bostr.25219s0090, Bostr.25219s0094, Bostr.25219s0097,
Bostr.25219s0113, Bostr.25219s0117, Bostr.25219s0120, Bostr.25219s0129, Bostr.25219s0262, Bostr.25219s0271, Bostr.25219s0383, Bostr.25219s0393, Bostr.25219s0394, Bostr.25219s0395, Bostr.25219s0431, Bostr.25219s0463, Bostr.25219s0468, Bostr.25219s0509, Bostr.25219s0510, Bostr.25219s0511, Bostr.25219s0514, Bostr.25219s0515, Bostr.25219s0518, Bostr.25219s0527, Bostr.25219s0544, Bostr.25219s0545, Bostr.25219s0555, Bostr.25463s0055, Bostr.25463s0081,
Bostr.25463s0161, Bostr.25463s0184, Bostr.25463s0212, Bostr.25463s0214, Bostr.25463s0225, Bostr.25463s0239, Bostr.25463s0247, Bostr.25463s0271, Bostr.25463s0276, Bostr.25463s0328, Bostr.25463s0394, Bostr.25463s0397, Bostr.25494s0043, Bostr.25542s0007, Bostr.25542s0012, Bostr.25542s0018, Bostr.25542s0051, Bostr.25542s0100, Bostr.25542s0113, Bostr.25542s0122, Bostr.25542s0123, Bostr.25542s0141, Bostr.25542s0161, Bostr.25542s0166, Bostr.25542s0176,
Bostr.25542s0177, Bostr.25542s0189, Bostr.25542s0200, Bostr.25542s0230, Bostr.25542s0236, Bostr.25570s0009, Bostr.2570s0005, Bostr.2570s0013, Bostr.2570s0053, Bostr.2570s0055, Bostr.2570s0064, Bostr.2570s0067, Bostr.2570s0069, Bostr.2570s0159, Bostr.2570s0164, Bostr.2570s0241, Bostr.2570s0242, Bostr.2570s0287, Bostr.25993s0003, Bostr.25993s0024, Bostr.25993s0055, Bostr.25993s0060, Bostr.25993s0076, Bostr.25993s0095, Bostr.25993s0144,
Bostr.25993s0145, Bostr.25993s0181, Bostr.25993s0214, Bostr.25993s0230, Bostr.25993s0242, Bostr.25993s0243, Bostr.25993s0270, Bostr.25993s0274, Bostr.25993s0275, Bostr.25993s0295, Bostr.25993s0298, Bostr.25993s0306, Bostr.25993s0337, Bostr.25993s0371, Bostr.25993s0372, Bostr.25993s0388, Bostr.25993s0395, Bostr.25993s0515, Bostr.25993s0526, Bostr.26092s0001, Bostr.26092s0002, Bostr.2618s0006, Bostr.2618s0009, Bostr.2618s0011, Bostr.2618s0016,
Bostr.2618s0027, Bostr.2618s0038, Bostr.2618s0063, Bostr.2618s0066, Bostr.26326s0005, Bostr.26326s0026, Bostr.26326s0073, Bostr.26326s0093, Bostr.26326s0104, Bostr.26527s0040, Bostr.26527s0081, Bostr.26527s0109, Bostr.26527s0130, Bostr.26527s0136, Bostr.26527s0205, Bostr.26527s0243, Bostr.26527s0277, Bostr.26527s0278, Bostr.26527s0285, Bostr.26527s0290, Bostr.26527s0336, Bostr.26527s0348, Bostr.26527s0349, Bostr.26527s0353, Bostr.26527s0374,
Bostr.26527s0392, Bostr.26527s0441, Bostr.26527s0442, Bostr.26675s0024, Bostr.26675s0037, Bostr.26675s0043, Bostr.26675s0132, Bostr.26675s0154, Bostr.26675s0172, Bostr.26675s0187, Bostr.26675s0193, Bostr.26675s0212, Bostr.26675s0263, Bostr.26675s0321, Bostr.26675s0346, Bostr.26675s0347, Bostr.26675s0384, Bostr.26675s0415, Bostr.26675s0422, Bostr.26675s0435, Bostr.26675s0436, Bostr.26675s0437, Bostr.26833s0046, Bostr.26833s0060, Bostr.26833s0072,
Bostr.26833s0073, Bostr.26833s0088, Bostr.26833s0105, Bostr.26833s0123, Bostr.26833s0141, Bostr.26833s0143, Bostr.26833s0174, Bostr.26833s0180, Bostr.26833s0190, Bostr.26833s0191, Bostr.26833s0236, Bostr.26833s0243, Bostr.26833s0304, Bostr.26833s0338, Bostr.26833s0347, Bostr.26833s0435, Bostr.26833s0447, Bostr.26833s0473, Bostr.26833s0526, Bostr.26833s0551, Bostr.26833s0587, Bostr.26833s0612, Bostr.26833s0623, Bostr.26833s0658, Bostr.26833s0677,
Bostr.26833s0680, Bostr.26833s0707, Bostr.26833s0712, Bostr.26833s0713, Bostr.26833s0772, Bostr.26833s0812, Bostr.26833s0864, Bostr.26833s0897, Bostr.26833s0938, Bostr.26833s0942, Bostr.26833s0952, Bostr.26959s0005, Bostr.26959s0006, Bostr.26959s0011, Bostr.26959s0049, Bostr.26959s0087, Bostr.26959s0095, Bostr.26959s0173, Bostr.26959s0231, Bostr.26959s0233, Bostr.26959s0360, Bostr.26959s0404, Bostr.26959s0417, Bostr.27895s0041, Bostr.27895s0050,
Bostr.27895s0074, Bostr.27895s0125, Bostr.27895s0164, Bostr.27991s0013, Bostr.27991s0020, Bostr.27991s0026, Bostr.27991s0043, Bostr.27991s0063, Bostr.27991s0067, Bostr.27991s0078, Bostr.27991s0160, Bostr.27991s0216, Bostr.28243s0060, Bostr.28625s0002, Bostr.28625s0020, Bostr.28625s0076, Bostr.28625s0146, Bostr.28625s0153, Bostr.28625s0178, Bostr.28625s0179, Bostr.28625s0188, Bostr.28625s0215, Bostr.28625s0255, Bostr.28625s0256, Bostr.28625s0264,
Bostr.28625s0292, Bostr.28625s0293, Bostr.28625s0295, Bostr.28794s0016, Bostr.2902s0028, Bostr.2902s0034, Bostr.2902s0046, Bostr.2902s0075, Bostr.2902s0099, Bostr.2902s0104, Bostr.2902s0107, Bostr.2902s0137, Bostr.2902s0144, Bostr.2902s0159, Bostr.2902s0162, Bostr.2902s0165, Bostr.2902s0209, Bostr.2902s0218, Bostr.2902s0220, Bostr.2902s0232, Bostr.2902s0233, Bostr.2902s0266, Bostr.2902s0280, Bostr.2902s0356, Bostr.2902s0364,
Bostr.2902s0366, Bostr.2902s0367, Bostr.2902s0372, Bostr.29044s0040, Bostr.29044s0053, Bostr.29044s0055, Bostr.29044s0097, Bostr.29044s0102, Bostr.29044s0104, Bostr.29044s0110, Bostr.29223s0101, Bostr.29223s0102, Bostr.29223s0112, Bostr.29223s0123, Bostr.29223s0133, Bostr.29223s0136, Bostr.29223s0145, Bostr.29246s0012, Bostr.29268s0001, Bostr.29514s0048, Bostr.29827s0001, Bostr.29827s0054, Bostr.29827s0064, Bostr.29827s0082, Bostr.29827s0159,
Bostr.29827s0221, Bostr.29827s0253, Bostr.29827s0263, Bostr.2983s0049, Bostr.2983s0074, Bostr.2983s0078, Bostr.2983s0144, Bostr.2983s0153, Bostr.2983s0172, Bostr.2983s0205, Bostr.2983s0223, Bostr.30275s0022, Bostr.30275s0055, Bostr.30275s0134, Bostr.30275s0147, Bostr.30275s0165, Bostr.30275s0239, Bostr.30275s0240, Bostr.30275s0302, Bostr.30275s0321, Bostr.30275s0322, Bostr.30275s0351, Bostr.30275s0416, Bostr.3053s0021, Bostr.3148s0023,
Bostr.3148s0024, Bostr.3148s0027, Bostr.3148s0035, Bostr.3148s0086, Bostr.3148s0125, Bostr.3148s0132, Bostr.3148s0166, Bostr.3148s0267, Bostr.3148s0269, Bostr.3148s0270, Bostr.3288s0025, Bostr.3288s0034, Bostr.3288s0036, Bostr.3288s0058, Bostr.3288s0082, Bostr.3288s0133, Bostr.3288s0149, Bostr.3288s0168, Bostr.3288s0169, Bostr.3288s0175, Bostr.3288s0213, Bostr.3288s0214, Bostr.3359s0020, Bostr.3359s0038, Bostr.3359s0042,
Bostr.3359s0046, Bostr.3359s0089, Bostr.3640s0020, Bostr.3640s0054, Bostr.3640s0067, Bostr.3640s0100, Bostr.3640s0143, Bostr.3640s0172, Bostr.3751s0003, Bostr.3877s0035, Bostr.3877s0058, Bostr.4824s0062, Bostr.4824s0069, Bostr.4824s0071, Bostr.4825s0007, Bostr.4825s0015, Bostr.5022s0010, Bostr.5022s0099, Bostr.5022s0107, Bostr.5022s0108, Bostr.5022s0118, Bostr.5022s0151, Bostr.5022s0159, Bostr.5325s0034, Bostr.5325s0096,
Bostr.5325s0110, Bostr.5325s0111, Bostr.5325s0112, Bostr.5325s0122, Bostr.5325s0141, Bostr.5325s0142, Bostr.5325s0143, Bostr.5763s0013, Bostr.5763s0014, Bostr.5763s0031, Bostr.5763s0053, Bostr.5763s0054, Bostr.5763s0055, Bostr.5763s0067, Bostr.5763s0068, Bostr.5763s0080, Bostr.6251s0002, Bostr.6251s0003, Bostr.6251s0013, Bostr.6251s0051, Bostr.6251s0057, Bostr.6251s0062, Bostr.6251s0066, Bostr.6251s0097, Bostr.6251s0102,
Bostr.6251s0130, Bostr.6251s0164, Bostr.6758s0017, Bostr.6758s0034, Bostr.6864s0027, Bostr.6864s0036, Bostr.6864s0047, Bostr.6864s0048, Bostr.6864s0079, Bostr.6864s0103, Bostr.6864s0131, Bostr.6864s0138, Bostr.6864s0158, Bostr.6864s0165, Bostr.6864s0168, Bostr.6864s0186, Bostr.6864s0191, Bostr.6864s0196, Bostr.6864s0200, Bostr.6864s0222, Bostr.6864s0245, Bostr.6864s0289, Bostr.7128s0021, Bostr.7128s0061, Bostr.7128s0074,
Bostr.7128s0081, Bostr.7128s0133, Bostr.7128s0137, Bostr.7128s0138, Bostr.7128s0153, Bostr.7128s0154, Bostr.7128s0159, Bostr.7128s0184, Bostr.7128s0240, Bostr.7128s0251, Bostr.7128s0252, Bostr.7128s0258, Bostr.7128s0282, Bostr.7128s0284, Bostr.7128s0285, Bostr.7128s0287, Bostr.7128s0300, Bostr.7128s0318, Bostr.7128s0346, Bostr.7128s0362, Bostr.7128s0383, Bostr.7128s0393, Bostr.7128s0428, Bostr.7128s0461, Bostr.7128s0472,
Bostr.7128s0512, Bostr.7128s0590, Bostr.7128s0634, Bostr.7128s0635, Bostr.7128s0687, Bostr.7128s0691, Bostr.7200s0030, Bostr.7200s0061, Bostr.7200s0082, Bostr.7200s0095, Bostr.7200s0191, Bostr.7305s0021, Bostr.7305s0031, Bostr.7305s0083, Bostr.7305s0087, Bostr.7365s0023, Bostr.7365s0024, Bostr.7365s0031, Bostr.7365s0055, Bostr.7365s0057, Bostr.7867s0037, Bostr.7867s0040, Bostr.7867s0099, Bostr.7867s0148, Bostr.7867s0160,
Bostr.7867s0290, Bostr.7867s0311, Bostr.7867s0318, Bostr.7867s0320, Bostr.7867s0326, Bostr.7867s0365, Bostr.7867s0405, Bostr.7867s0440, Bostr.7867s0451, Bostr.7867s0478, Bostr.7867s0495, Bostr.7867s0496, Bostr.7867s0512, Bostr.7867s0513, Bostr.7867s0532, Bostr.7867s0567, Bostr.7867s0575, Bostr.7867s0605, Bostr.7867s0634, Bostr.7867s0646, Bostr.7867s0654, Bostr.7867s0667, Bostr.7867s0689, Bostr.7867s0701, Bostr.7867s0707,
Bostr.7867s0712, Bostr.7867s0763, Bostr.7867s0828, Bostr.7867s0830, Bostr.7867s0831, Bostr.7867s0833, Bostr.7867s0834, Bostr.7867s0844, Bostr.7867s0849, Bostr.7867s0883, Bostr.7867s0926, Bostr.7867s0949, Bostr.7867s0975, Bostr.7867s0977, Bostr.7867s0988, Bostr.7867s0990, Bostr.7867s1034, Bostr.7867s1076, Bostr.7867s1084, Bostr.7867s1129, Bostr.7867s1139, Bostr.7867s1171, Bostr.7867s1174, Bostr.7867s1209, Bostr.7867s1225,
Bostr.7867s1237, Bostr.7867s1254, Bostr.7867s1272, Bostr.7867s1279, Bostr.7867s1343, Bostr.7867s1347, Bostr.7867s1389, Bostr.7867s1393, Bostr.7867s1398, Bostr.7867s1403, Bostr.7867s1407, Bostr.7867s1421, Bostr.7867s1423, Bostr.7867s1432, Bostr.7867s1458, Bostr.7867s1509, Bostr.7867s1549, Bostr.7867s1617, Bostr.7903s0005, Bostr.7903s0029, Bostr.7903s0035, Bostr.7903s0056, Bostr.7903s0072, Bostr.7903s0081, Bostr.7903s0131,
Bostr.7903s0136, Bostr.7903s0159, Bostr.7903s0176, Bostr.7921s0001, Bostr.8169s0029, Bostr.8169s0031, Bostr.8705s0001, Bostr.8819s0058, Bostr.9017s0008, Bostr.9345s0009, Bostr.9345s0010, Bostr.9345s0015, Bostr.9345s0019, Bostr.9345s0043, Bostr.9638s0018, Bostr.9638s0049, Bostr.9638s0084, Bostr.9638s0115
